# Chromatin organisation > nucleosome remodeling > SWI/SNF chromatin remodeling complexes > core modules > component ARP7

Organism: Beta vulgaris subsp. vulgaris
Source: MapMan bin assignment (MapMan store resource 534)

Genes assigned to this bin (2):
- bv1_001320_dpig
- bv2_041910_qwey

Identifier: 12.4.1.1.4
Parent bin: Chromatin organisation > nucleosome remodeling > SWI/SNF chromatin remodeling complexes > core modules
